MapMan bin: Coenzyme metabolism > NAD/NADP biosynthesis > NAD kinase
Species: Olea europaea
Database: MapMan bin assignment (PLAZA 5.0)
Identifier: 7.9.5
Parent bin: Coenzyme metabolism > NAD/NADP biosynthesis

Genes assigned to this bin (7):
Oeu005377.2, Oeu011293.1, Oeu016672.1, Oeu021887.1, Oeu038317.1, Oeu051976.1, Oeu059254.1
